Pathway: Carbapenem biosynthesis - Aquipseudomonas campi
KEGG pathway pcam00332
Organism: Aquipseudomonas campi (Prokaryotes > Bacteria > other Gammaproteobacteria > Aquipseudomonas)
Projected from a reference pathway through KEGG orthologs, so not all of it need apply to this organism.
Class: Metabolism > Biosynthesis of other secondary metabolites

Carbapenems are broad-spectrum beta-lactam antibiotics, which are often considered as the antibiotics of last resort. A naturally occurring carbapenem, thienamycin, was first discovered in Streptomyces cattleya. This diagram shows how a simple carbapenem, carbapenem-3-carboxylate, is synthesized from malonyl-CoA and pyrroline-5-carboxylate. For structurally complex carbapenems, such as thienamycin, olivanic acid, epi-thienamycin and carbapenems of the OA-6129 group, uncertainty remains about the mechanism and timing for the inversion of the C-5 carbapenam bridgehead, the desaturation of the C-2/C-3 bond and the attachment of the C-2 and C-6 side chains.

[Reactions]
- L-Glutamate => L-Glutamyl 5-phosphate. ATP + L-Glutamate <=> ADP + L-Glutamyl 5-phosphate (R00239, EC 2.7.2.11). Catalysed by glutamate 5-kinase: HNE05_14495.
- L-Glutamyl 5-phosphate => L-Glutamate 5-semialdehyde. L-Glutamate 5-semialdehyde + Orthophosphate + NADP+ <=> L-Glutamyl 5-phosphate + NADPH + H+ (R03313, EC 1.2.1.41). Catalysed by glutamate-5-semialdehyde dehydrogenase: HNE05_14955.

[Compounds on the reference map, across all species]
CoA; L-Glutamate; Malonyl-CoA; L-Cysteine; L-Proline; Pantetheine; Pantetheine 4'-phosphate; L-Glutamate 5-semialdehyde; L-Glutamyl 5-phosphate; (S)-1-Pyrroline-5-carboxylate; Thienamycin; (5R)-Carbapen-2-em-3-carboxylate; Epithienamycin E; (2S,5S)-trans-Carboxymethylproline; (3S,5S)-Carbapenam-3-carboxylic acid; 8-Dehydroxythienamycin; Northienamycin; OA-6129 B1; OA-6129 B2; N-Acetylthienamycin; Epithienamycin F; OA-6129 A; OA-6129 C; MM 4550; Deacetylepithienamycin F; C20817; C20818; C20819; 2,3-Dihydrothienamycin; C20821; C20822; C20823

[Related pathways]
- Arginine and proline metabolism
